Organism: Durio zibethinus
Source: MapMan bin assignment (PLAZA 5.0)

Genes assigned to this bin (1):
- Duzib168G2376

MapMan bin: Protein biosynthesis > ribosome biogenesis > large ribosomal subunit (LSU) > LSU processome > 60S ribosomal subunit cytoplasmic maturation > maturation factor (REIL)
Identifier: 17.1.2.2.3.2
Parent bin: Protein biosynthesis > ribosome biogenesis > large ribosomal subunit (LSU) > LSU processome > 60S ribosomal subunit cytoplasmic maturation
